Thymidylate biosynthesis in Yimella cx-51

Genome GCF_017654605.1 (Actinomycetota); 4 of 7 orthologous groups present.

- Dcd, dCTP deaminase (COG0717; EC 3.5.4.13): J5M86_RS01030 (WP_188059907.1, 191 aa)
  dCTP + H2O + H(+) = dUTP + NH4(+)
- Dut, dUTP pyrophosphatase (dUTPase) (COG0756; EC 3.6.1.23): J5M86_RS08630 (WP_188061179.1, 160 aa)
  dUTP + H2O = dUMP + diphosphate + H(+)
- ThyA, Thymidylate synthase (COG0207; EC 2.1.1.45): J5M86_RS09625 (WP_188060547.1, 270 aa)
  dUMP + (6R)-5,10-methylene-5,6,7,8-tetrahydrofolate = 7,8-dihydrofolate + dTMP
- Tmk, Thymidylate kinase (COG0125; EC 2.7.4.9): J5M86_RS01990 (WP_188059745.1, 207 aa)
  dTMP + ATP = dTDP + ADP
Not found in this genome: NrdD (COG1328), Dut2 (COG4508), ThyX (COG1351)
